Glycolate biosynthesis in Bordetella genomosp. 11

Class: Organic acid metabolism. Proteins placed by automatic annotation (unreviewed entries).

Sub-pathway: glycolate from 2-phosphoglycolate
Step 1 of 1: phosphoglycolate phosphatase (EC 3.1.3.18). Genes: CAL28_26695 (A0A261UP84)
  2-phosphoglycolate + H2O = glycolate + phosphate [RHEA:14369]
